Glycerophospholipid metabolism - Flavobacterium sediminilitoris
KEGG pathway fsd00564
Organism: Flavobacterium sediminilitoris (Prokaryotes > Bacteria > Bacteroidota > Flavobacterium)
Projected from a reference pathway through KEGG orthologs, so not all of it need apply to this organism.
Class: Metabolism > Lipid metabolism

Phosphatidylethanolamine (PE) biosynthesis, PA => PS => PE (module M00093, complete in this genome)
1) Phosphatidate => CDP-diacylglycerol. CTP + Phosphatidate <=> Diphosphate + CDP-diacylglycerol (R01799, EC 2.7.7.41). Catalysed by phosphatidate cytidylyltransferase: LXD69_17190.
2) CDP-diacylglycerol => Phosphatidylserine. CDP-diacylglycerol + L-Serine <=> CMP + Phosphatidylserine (R01800, EC 2.7.8.8). Catalysed by CDP-diacylglycerol---serine O-phosphatidyltransferase: LXD69_00500.
3) Phosphatidylserine => Phosphatidylethanolamine. Phosphatidylserine <=> Phosphatidylethanolamine + CO2 (R02055, EC 4.1.1.65). Catalysed by phosphatidylserine decarboxylase: LXD69_17195.

Further reactions
1,2-Diacyl-sn-glycerol => Phosphatidate. ATP + 1,2-Diacyl-sn-glycerol <=> ADP + Phosphatidate (R02240, EC 2.7.1.107). Catalysed by diacylglycerol kinase (ATP): LXD69_16515.
sn-Glycero-3-phosphocholine => sn-Glycerol 3-phosphate + Choline. sn-Glycero-3-phosphocholine + H2O <=> Choline + sn-Glycerol 3-phosphate (R01030, EC 3.1.4.46). Catalysed by glycerophosphoryl diester phosphodiesterase: LXD69_02640, LXD69_07940, LXD69_09530.
sn-Glycerol 3-phosphate <=> Glycerone phosphate. sn-Glycerol 3-phosphate + NAD+ <=> Glycerone phosphate + NADH + H+ (R00842, EC 1.1.1.94). Catalysed by glycerol-3-phosphate dehydrogenase (NAD(P)+): LXD69_04595.
1-Acyl-sn-glycerol 3-phosphate => Phosphatidate. Phosphatidate + CoA <=> 1-Acyl-sn-glycerol 3-phosphate + Acyl-CoA (R02241, EC 2.3.1.51). Catalysed by 1-acyl-sn-glycerol-3-phosphate acyltransferase: LXD69_05425, LXD69_05555.
sn-Glycerol 3-phosphate <=> Glycerone phosphate. sn-Glycerol 3-phosphate + NADP+ <=> Glycerone phosphate + NADPH + H+ (R00844, EC 1.1.1.94). Catalysed by glycerol-3-phosphate dehydrogenase (NAD(P)+): LXD69_04595.
sn-Glycero-3-phosphoethanolamine => Ethanolamine + sn-Glycerol 3-phosphate. sn-Glycero-3-phosphoethanolamine + H2O <=> Ethanolamine + sn-Glycerol 3-phosphate (R01470, EC 3.1.4.46). Catalysed by glycerophosphoryl diester phosphodiesterase: LXD69_02640, LXD69_07940, LXD69_09530.

Modules complete in this genome
Phosphatidylethanolamine (PE) biosynthesis, PA => PS => PE (M00093)
